# RNA polymerase - Leptospirillum ferrooxidans
KEGG pathway lfc03020
Organism: Leptospirillum ferrooxidans (Prokaryotes > Bacteria > Nitrospirota > Leptospirillum)
Genes are placed on KEGG's reference pathway by orthology. The organism may not use every step.
Class: Genetic Information Processing > Transcription

## Genes
* LFE_0875: DNA-directed RNA polymerase, beta subunit [K03043; EC 2.7.7.6]
* LFE_0876: DNA-directed RNA polymerase, beta subunit [K03046; EC 2.7.7.6]
* LFE_0909: putative DNA directed RNA polymerase, alpha subunit [K03040; EC 2.7.7.6]
* LFE_0961: putative DNA-directed RNA polymerase, omega subunit [K03060; EC 2.7.7.6]
